One subsystem of EMBL GEMs Desulfotomaculum ferrireducens GSS09, a genome-scale metabolic model of Desulfotomaculum ferrireducens GSS09: 4 reactions and 4 genes.
The model file names no subsystems; reactions are grouped by the subsystem or pathway that their identifiers have in BiGG, VMH, KEGG or MetaCyc, so a group may be only a fragment of its pathway.

1. Adenylate kinase (Inorganic triphosphate), EC 2.7.4.3
   AMP + Inorganic triphosphate <=> ADP + Diphosphate  (cytosol)
   Genes: WP_077714127.1

2. CMP deaminase, EC 3.5.4.12
   CMP + H+ + H2O => Ammonium + UMP  (cytosol)
   Genes: WP_077715415.1

3. CTP synthase  NH3, EC 6.3.4.2
   ATP + Ammonium + UTP => ADP + CTP + 2 H+ + Phosphate  (cytosol)
   Genes: WP_077715436.1

4. 5-Methylcytosine aminohydrolase, EC 3.5.4.1
   H+ + H2O + 5-Methylcytosine <=> Ammonium + Thymine  (cytosol)
   Genes: WP_077715470.1

Subsystem: Nucleotide Metabolism